# Cell cycle organisation > mitosis and meiosis > meiotic recombination > DNA strand exchange > RAD51c-XRCC3 accessory DSB repair heterodimer > component RAD51C

Organism: Actinidia chinensis
Source: MapMan bin assignment (PLAZA 5.0)

Genes assigned to this bin (1):
- Actinidia12247

Identifier: 13.3.5.4.3.1
Parent bin: Cell cycle organisation > mitosis and meiosis > meiotic recombination > DNA strand exchange > RAD51c-XRCC3 accessory DSB repair heterodimer
